Organism: Vibrio casei. Proteins placed by automatic annotation (unreviewed entries).

Sub-pathway: L-ectoine from L-aspartate 4-semialdehyde
Step 1 of 3: diaminobutyrate--2-oxoglutarate transaminase (EC 2.6.1.76). Genes: ectB (CIK83_13900, A0A368LIR5)
  L-2,4-diaminobutanoate + 2-oxoglutarate = L-aspartate 4-semialdehyde + L-glutamate [RHEA:11160]
Step 2 of 3: diaminobutyrate acetyltransferase (EC 2.3.1.178). Genes: ectA (CIK83_13905, A0A368LIQ6)
  L-2,4-diaminobutanoate + acetyl-CoA = (2S)-4-acetamido-2-aminobutanoate + CoA + H(+) [RHEA:16901]
Step 3 of 3: ectoine synthase (EC 4.2.1.108). Genes: ectC (CIK83_13895, A0A368LIF3)
  (2S)-4-acetamido-2-aminobutanoate = L-ectoine + H2O [RHEA:17281]

Pathway: ectoine biosynthesis (amine and polyamine biosynthesis) in Vibrio casei.
